Organism: Pseudorhodobacter antarcticus. Proteins placed by automatic annotation (unreviewed entries).

Other members. Genes: efp (SAMN05216227_101364, A0A1H8GB53), efp (SAMN05216227_102116, A0A1H8IQC3)

Pathway: polypeptide chain elongation (protein biosynthesis) in Pseudorhodobacter antarcticus.
